Protein modification > lipidation > glycophosphatidylinositol (GPI) anchor addition > GPI pre-assembly > phosphoethanolamine transferase-I (PIG-N)
Ceratophyllum demersum, MapMan bin assignment (PLAZA 5.0)

Identifier: 18.3.4.1.6
Parent bin: Protein modification > lipidation > glycophosphatidylinositol (GPI) anchor addition > GPI pre-assembly

Genes assigned to this bin (1):
- CDE04G3020
